Pathway: Selenocompound metabolism - Spiroplasma kunkelii
KEGG pathway skn00450
Organism: Spiroplasma kunkelii (Prokaryotes > Bacteria > Mycoplasmatota > Spiroplasma)
Genes are placed on KEGG's reference pathway by orthology. The organism may not use every step.
Only part of this genome's gene assignments is listed here.
Class: Metabolism > Metabolism of other amino acids

Reactions:
* L-Selenocysteine => L-Alanine + Hydrogen selenide. L-Selenocysteine + Reduced acceptor <=> Hydrogen selenide + L-Alanine + Acceptor (R03599, EC 4.4.1.16). Catalysed by cysteine desulfurase / selenocysteine lyase: sufS (SKUN_00114).
* L-Selenomethionine => Selenomethionyl-tRNA(Met). ATP + L-Selenomethionine + tRNA(Met) <=> AMP + Diphosphate + Selenomethionyl-tRNA(Met) (R04773, EC 6.1.1.10). Catalysed by methionyl-tRNA synthetase: marS (SKUN_00176).
* Selenite => Hydrogen selenide. Hydrogen selenide + 3 NADP+ + 3 H2O <=> Selenite + 3 NADPH + 5 H+ (R03596, EC 1.8.1.9). Catalysed by thioredoxin reductase (NADPH): SKUN_00131.
* Methylselenic acid => Methaneselenol. 2 NADPH + 2 H+ + Methylselenic acid <=> 2 NADP+ + 2 H2O + Methaneselenol (R09372, EC 1.8.1.9). Catalysed by thioredoxin reductase (NADPH): SKUN_00131.
